A KEGG organism pathway
Organism: Saccharolobus sp. A20 (Prokaryotes > Archaea > Thermoproteota > Saccharolobus)
The steps and any description are KEGG's general ones. This genome's genes are matched to them by orthology.

## Reaction sequence 1
1. Dimethylallyl diphosphate + Isopentenyl diphosphate => Geranyl diphosphate. Dimethylallyl diphosphate + Isopentenyl diphosphate <=> Diphosphate + Geranyl diphosphate (R01658, EC 2.5.1.1). Catalysed by geranylgeranyl diphosphate synthase, type I: BFU36_05535.
2. Geranyl diphosphate + Isopentenyl diphosphate => trans,trans-Farnesyl diphosphate. Geranyl diphosphate + Isopentenyl diphosphate <=> Diphosphate + trans,trans-Farnesyl diphosphate (R02003, EC 2.5.1.10). Catalysed by geranylgeranyl diphosphate synthase, type I: BFU36_05535.
3. trans,trans-Farnesyl diphosphate + Isopentenyl diphosphate => Geranylgeranyl diphosphate. trans,trans-Farnesyl diphosphate + Isopentenyl diphosphate <=> Diphosphate + Geranylgeranyl diphosphate (R02061, EC 2.5.1.29). Catalysed by geranylgeranyl diphosphate synthase, type I: BFU36_05535.

## Reaction sequence 2 (genes listed for only part of it)
1. Acetyl-CoA <=> Acetoacetyl-CoA. 2 Acetyl-CoA <=> CoA + Acetoacetyl-CoA (R00238, EC 2.3.1.9). Catalysed by acetyl-CoA C-acetyltransferase: BFU36_04405, BFU36_08040, BFU36_08255, BFU36_08260, BFU36_08745, BFU36_09215, BFU36_10570, BFU36_12715.
2. Acetoacetyl-CoA + Acetyl-CoA => (S)-3-Hydroxy-3-methylglutaryl-CoA. (S)-3-Hydroxy-3-methylglutaryl-CoA + CoA <=> Acetyl-CoA + H2O + Acetoacetyl-CoA (R01978, EC 2.3.3.10). Catalysed by hydroxymethylglutaryl-CoA synthase: BFU36_04400.
3. (S)-3-Hydroxy-3-methylglutaryl-CoA => (R)-Mevalonate. (R)-Mevalonate + CoA + 2 NADP+ <=> (S)-3-Hydroxy-3-methylglutaryl-CoA + 2 NADPH + 2 H+ (R02082, EC 1.1.1.34). Catalysed by hydroxymethylglutaryl-CoA reductase (NADPH): BFU36_04415.
4. (R)-Mevalonate => (R)-5-Phosphomevalonate. ATP + (R)-Mevalonate <=> ADP + (R)-5-Phosphomevalonate (R02245, EC 2.7.1.36). Catalysed by mevalonate kinase: BFU36_03930.
5. (R)-5-Phosphomevalonate => trans-Anhydromevalonate 5-phosphate. Reaction R12894. No gene is listed for this step.
6. trans-Anhydromevalonate 5-phosphate => Isopentenyl phosphate. trans-Anhydromevalonate 5-phosphate <=> Isopentenyl phosphate + CO2 (R12895, EC 4.1.1.126). Catalysed by flavin prenyltransferase: BFU36_03635.
7. From the product of step 3: (R)-Mevalonate => (R)-Mevalonate 3-phosphate. Reaction R10779. No gene is listed for this step.
8. (R)-Mevalonate 3-phosphate => (R)-Mevalonate 3,5-bisphosphate. Reaction R10780. No gene is listed for this step.
9. (R)-Mevalonate 3,5-bisphosphate => Isopentenyl phosphate. Reaction R10781. No gene is listed for this step.
10. Isopentenyl phosphate => Isopentenyl diphosphate. ATP + Isopentenyl phosphate <=> ADP + Isopentenyl diphosphate (R10093, EC 2.7.4.26). Catalysed by isopentenyl phosphate kinase: BFU36_05525.
11. Isopentenyl diphosphate <=> Dimethylallyl diphosphate (R01123, EC 5.3.3.2). Catalysed by isopentenyl-diphosphate Delta-isomerase: BFU36_05530.

## Further reactions
  (R)-5-Diphosphomevalonate => Isopentenyl diphosphate. ATP + (R)-5-Diphosphomevalonate <=> ADP + Orthophosphate + Isopentenyl diphosphate + CO2 (R01121, EC 4.1.1.33). Catalysed by diphosphomevalonate decarboxylase: BFU36_06980.
  Geranylgeranyl diphosphate => all-trans-Hexaprenyl diphosphate. Geranylgeranyl diphosphate + 2 Isopentenyl diphosphate <=> all-trans-Hexaprenyl diphosphate + 2 Diphosphate (R09246, EC 2.5.1.82). Catalysed by hexaprenyl diphosphate synthase: BFU36_10510.
  Geranylgeranyl diphosphate => tritrans,heptacis-Undecaprenyl diphosphate. Geranylgeranyl diphosphate + 7 Isopentenyl diphosphate <=> 7 Diphosphate + tritrans,heptacis-Undecaprenyl diphosphate (R09730, EC 2.5.1.89). Catalysed by tritrans,polycis-undecaprenyl-diphosphate synthase [geranylgeranyl-diphosphate specific]: BFU36_05125.

The pathway described above: Terpenoid backbone biosynthesis - Saccharolobus sp. A20
KEGG pathway sula00900
Class: Metabolism > Metabolism of terpenoids and polyketides

Terpenoids, also known as isoprenoids, are a large class of natural products consisting of isoprene (C5) units. There are two biosynthetic pathways, the mevalonate pathway and the non-mevalonate pathway or the MEP/DOXP pathway, for the terpenoid building blocks: isopentenyl diphosphate (IPP) and dimethylallyl diphosphate (DMAPP). The action of prenyltransferases then generates higher-order building blocks: geranyl diphosphate (GPP), farsenyl diphosphate (FPP), and geranylgeranyl diphosphate (GGPP), which are the precursors of monoterpenoids (C10), sesquiterpenoids (C15), and diterpenoids (C20), respectively. Condensation of these building blocks gives rise to the precursors of sterols (C30) and carotenoids (C40). The MEP/DOXP pathway is absent in higher animals and fungi, but in green plants the MEP/DOXP and mevalonate pathways co-exist in separate cellular compartments. The MEP/DOXP pathway, operating in the plastids, is responsible for the formation of essential oil monoterpenes and linalyl acetate, some sesquiterpenes, diterpenes, and carotenoids and phytol. The mevalonate pathway, operating in the cytosol, gives rise to triterpenes, sterols, and most sesquiterpenes.

## Modules complete in this genome
  C10-C20 isoprenoid biosynthesis, bacteria (M00364)
  C10-C20 isoprenoid biosynthesis, archaea (M00365)
